Fe-Mo cofactor biosynthesis in Mobilitalea sibirica

Class: Cofactor biosynthesis. Proteins placed by automatic annotation (unreviewed entries).

Other members. Genes: nifB (I5677_12495, A0A8J7H3J9), nifE (I5677_12500, A0A8J7H5N2)
